L-cysteine biosynthesis in Marinococcus luteus

Class: Amino-acid biosynthesis. Proteins placed by automatic annotation (unreviewed entries).

Sub-pathway: L-cysteine from L-serine
Step 1 of 2: serine O-acetyltransferase (EC 2.3.1.30). Genes: SAMN05421781_3001 (A0A1H2Y3B1)
  L-serine + acetyl-CoA = O-acetyl-L-serine + CoA [RHEA:24560]
Step 2 of 2: cysteine synthase (EC 2.5.1.47). Genes: SAMN05421781_2212 (A0A1H2W137), SAMN05421781_2927 (A0A1H2XUW8)
  O-acetyl-L-serine + hydrogen sulfide = L-cysteine + acetate [RHEA:14829]
